A KEGG organism pathway
Organism: Pantoea jilinensis (Prokaryotes > Bacteria > Enterobacteria > Pantoea)
The steps and any description are KEGG's general ones. This genome's genes are matched to them by orthology.

Reaction sequence 1 (genes listed for only part of it)
(1) D-Glucuronate <=> D-Fructuronate (R01482, EC 5.3.1.12). Catalysed by glucuronate isomerase: uxaC (KTJ90_02865).
(2) D-Fructuronate <=> D-Mannonate. D-Mannonate + NAD+ <=> D-Fructuronate + NADH + H+ (R02454, EC 1.1.1.57). Catalysed by fructuronate reductase: KTJ90_06425.
(3) D-Mannonate <=> 2-Dehydro-3-deoxy-D-gluconate. D-Mannonate <=> 2-Dehydro-3-deoxy-D-gluconate + H2O (R05606, EC 4.2.1.8). Catalysed by mannonate dehydratase: uxuA (KTJ90_01395); mannonate dehydratase: KTJ90_06440.
(4) 2-Dehydro-3-deoxy-D-gluconate <=> 2-Dehydro-3-deoxy-6-phospho-D-gluconate. Reaction R01541. No gene is listed for this step.
(5) 2-Dehydro-3-deoxy-6-phospho-D-gluconate <=> Pyruvate + D-Glyceraldehyde 3-phosphate. Reaction R05605. No gene is listed for this step.

Reaction sequence 2 (genes listed for only part of it)
(1) D-Galacturonate <=> D-Tagaturonate (R01983, EC 5.3.1.12). Catalysed by glucuronate isomerase: uxaC.
(2) D-Tagaturonate => D-Altronate. D-Altronate + NAD+ <=> D-Tagaturonate + NADH + H+ (R02555, EC 1.1.1.58). Catalysed by tagaturonate reductase: KTJ90_02870.
(3) D-Altronate => 2-Dehydro-3-deoxy-D-gluconate. D-Altronate <=> 2-Dehydro-3-deoxy-D-gluconate + H2O (R01540, EC 4.2.1.7). Catalysed by altronate hydrolase: KTJ90_02875.
(4) 2-Dehydro-3-deoxy-D-gluconate <=> 2-Dehydro-3-deoxy-6-phospho-D-gluconate. Reaction R01541. No gene is listed for this step.
(5) 2-Dehydro-3-deoxy-6-phospho-D-gluconate <=> Pyruvate + D-Glyceraldehyde 3-phosphate. Reaction R05605. No gene is listed for this step.

Further reactions
- UDP-glucose <=> UDP-glucuronate. UDP-glucose + H2O + 2 NAD+ <=> UDP-glucuronate + 2 NADH + 2 H+ (R00286, EC 1.1.1.22). Catalysed by UDPglucose 6-dehydrogenase: KTJ90_08840.
- D-Xylulose <=> D-Xylulose 5-phosphate. ATP + D-Xylulose <=> ADP + D-Xylulose 5-phosphate (R01639, EC 2.7.1.17). Catalysed by xylulokinase: xylB (KTJ90_00175).
- D-Glucose 1-phosphate => UDP-glucose. UTP + D-Glucose 1-phosphate <=> Diphosphate + UDP-glucose (R00289, EC 2.7.7.9). Catalysed by UTP--glucose-1-phosphate uridylyltransferase: galF (KTJ90_06590), galU (KTJ90_08835).
- L-Gulonate <=> D-Fructuronate. L-Gulonate + NAD+ <=> D-Fructuronate + NADH + H+ (R10848, EC 1.1.1.380). Catalysed by L-gulonate 5-dehydrogenase: KTJ90_06435.
- L-Xylulose <=> L-Xylulose 1-phosphate. ATP + L-Xylulose <=> ADP + L-Xylulose 1-phosphate (R01902, EC 2.7.1.5). Catalysed by rhamnulokinase: rhaB (KTJ90_09505).
- L-Xylulose 1-phosphate <=> Glycerone phosphate + Glycolaldehyde (R01785, EC 4.1.2.19). Catalysed by rhamnulose-1-phosphate aldolase: rhaD (KTJ90_09515).
- 2-Dehydro-3-deoxy-D-xylonate <=> Pyruvate. 2-Dehydro-3-deoxy-D-xylonate <=> Pyruvate + Glycolaldehyde (R01782, EC 4.1.2.28). Catalysed by 2-dehydro-3-deoxy-D-pentonate aldolase: KTJ90_04260.
- D-Xylose <=> D-Xylulose (R01432, EC 5.3.1.5). Catalysed by xylose isomerase: xylA (KTJ90_00170), KTJ90_09820.
- D-Xylulose <=> D-Lyxose (R01898, EC 5.3.1.15). Catalysed by D-lyxose ketol-isomerase: KTJ90_07320.
- 5-Dehydro-4-deoxy-D-glucuronate <=> (4S)-4,6-Dihydroxy-2,5-dioxohexanoate (R04383, EC 5.3.1.17). Catalysed by 4-deoxy-L-threo-5-hexosulose-uronate ketol-isomerase: kduI (KTJ90_10820).
- 4-Deoxy-L-threo-hex-4-enopyranuronate <=> 5-Dehydro-4-deoxy-D-glucuronate (R13196, EC 4.2.99.25). Catalysed by unsaturated pyranuronate lyase: KTJ90_09915.
- 2-Dehydro-3-deoxy-D-gluconate <=> (4S)-4,6-Dihydroxy-2,5-dioxohexanoate. 2-Dehydro-3-deoxy-D-gluconate + NAD+ <=> (4S)-4,6-Dihydroxy-2,5-dioxohexanoate + NADH + H+ (R01542, EC 1.1.1.127). Catalysed by 2-dehydro-3-deoxy-D-gluconate 5-dehydrogenase: kduD (KTJ90_10825).
- D-Ribulose 5-phosphate <=> D-Xylulose 5-phosphate (R01529, EC 5.1.3.1). Catalysed by ribulose-phosphate 3-epimerase: rpe (KTJ90_01865).
- D-Ribulose <=> D-Ribulose 5-phosphate. ATP + D-Ribulose <=> ADP + D-Ribulose 5-phosphate (R01526, EC 2.7.1.16). Catalysed by L-ribulokinase: KTJ90_10200.
- L-Arabinose <=> L-Ribulose (R01761, EC 5.3.1.4). Catalysed by L-arabinose isomerase: araA (KTJ90_10205).
- L-Ribulose <=> L-Ribulose 5-phosphate. ATP + L-Ribulose <=> ADP + L-Ribulose 5-phosphate (R02439, EC 2.7.1.16). Catalysed by L-ribulokinase: KTJ90_10200.
- L-Ribulose 5-phosphate <=> D-Xylulose 5-phosphate (R05850, EC 5.1.3.4). Catalysed by L-ribulose-5-phosphate 4-epimerase: araD (KTJ90_09095).

Compounds on the reference map, across all species
Pyruvate; 2-Oxoglutarate; UDP-glucose; D-Glucose 1-phosphate; Glycerone phosphate; Glycerol; UDP-glucuronate; D-Xylose; D-Glucuronate; D-Ribulose 5-phosphate; 2-Dehydro-3-deoxy-D-gluconate; D-Arabinose; D-Xylulose 5-phosphate; L-Arabinose; Glycolaldehyde; D-Ribulose; D-Xylulose; L-Xylulose; D-Galacturonate; Xylitol; 2,5-Dioxopentanoate; Pectate; Ribitol; D-Lyxose; D-Xylonate; L-Ribulose; D-Mannonate; L-Arabitol; D-Tagaturonate; 3-Dehydro-L-gulonate; Pectin; CDP-ribitol; L-Gulonate; D-Altronate; D-Fructuronate; D-Ribitol 5-phosphate; L-Ribulose 5-phosphate; L-Lyxose; D-Arabitol; D-Xylonolactone; Digalacturonate; L-Glyceraldehyde; D-Xylono-1,4-lactone; beta-D-Glucuronoside; L-Xylulose 5-phosphate; 2-Dehydro-3-deoxy-D-xylonate; 5-Dehydro-4-deoxy-D-glucuronate; (4S)-4,6-Dihydroxy-2,5-dioxohexanoate; (4R,5S)-4,5,6-Trihydroxy-2,3-dioxohexanoate; D-Glucuronate 1-phosphate; L-Xylonate; L-Lyxonate; 4-(4-Deoxy-alpha-D-gluc-4-enuronosyl)-D-galacturonate; L-Xylulose 1-phosphate; 3-Dehydro-L-gulonate 6-phosphate; L-Galactonate; 2-Dehydro-3-deoxy-L-galactonate; D-Ribulose 1-phosphate; 4-Deoxy-L-threo-hex-4-enopyranuronate

The pathway described above: Pentose and glucuronate interconversions - Pantoea jilinensis
KEGG pathway pji00040
Class: Metabolism > Carbohydrate metabolism

Related pathways
- Glycolysis / Gluconeogenesis; Citrate cycle (TCA cycle); Pentose phosphate pathway; Galactose metabolism; Ascorbate and aldarate metabolism; Amino sugar and nucleotide sugar metabolism; Glycerolipid metabolism; Inositol phosphate metabolism; Riboflavin metabolism
